Pathway: Histidine metabolism - Desmodus rotundus (common vampire bat)
KEGG pathway dro00340
Organism: Desmodus rotundus (common vampire bat) (Eukaryotes > Animals > Mammals > Chiroptera)
The steps and any description are KEGG's general ones. This genome's genes are matched to them by orthology.
Class: Metabolism > Amino acid metabolism

[Histidine degradation, histidine => N-formiminoglutamate => glutamate (module M00045, complete in this genome)]
(1) L-Histidine => Urocanate. L-Histidine <=> Urocanate + Ammonia (R01168, EC 4.3.1.3). Catalysed by histidine ammonia-lyase: HAL (112321920).
(2) Urocanate => 4-Imidazolone-5-propanoate. 4-Imidazolone-5-propanoate <=> Urocanate + H2O (R02914, EC 4.2.1.49). Catalysed by urocanate hydratase: UROC1 (112322946).
(3) 4-Imidazolone-5-propanoate => N-Formimino-L-glutamate. 4-Imidazolone-5-propanoate + H2O <=> N-Formimino-L-glutamate (R02288, EC 3.5.2.7). Catalysed by imidazolonepropionase: AMDHD1 (112322044).
(4) N-Formimino-L-glutamate => N-Formyl-L-glutamate. Reaction R02286. No gene is listed for this step.
(5) N-Formyl-L-glutamate => L-Glutamate. Reaction R00525. No gene is listed for this step.
Alternative to steps 4-5: N-Formimino-L-glutamate <=> L-Glutamate. 5-Formiminotetrahydrofolate + L-Glutamate <=> Tetrahydrofolate + N-Formimino-L-glutamate (R02287, EC 2.1.2.5). Catalysed by glutamate formiminotransferase / formiminotetrahydrofolate cyclodeaminase: FTCD (112304441).

[Further reactions]
N(pi)-Methyl-L-histidine => beta-Alanyl-N(pi)-methyl-L-histidine. ATP + N(pi)-Methyl-L-histidine + beta-Alanine <=> ADP + Orthophosphate + beta-Alanyl-N(pi)-methyl-L-histidine (R03286, EC 6.3.2.11). Catalysed by carnosine synthase: CARNS1 (112317161).
beta-Alanyl-N(pi)-methyl-L-histidine => N(pi)-Methyl-L-histidine. beta-Alanyl-N(pi)-methyl-L-histidine + H2O <=> beta-Alanine + N(pi)-Methyl-L-histidine (R03288, EC 3.4.13.20). Catalysed by beta-Ala-His dipeptidase: CNDP1 (112322841).
Imidazole-4-acetaldehyde => Imidazole-4-acetate. Imidazole-4-acetaldehyde + NAD+ + H2O <=> Imidazole-4-acetate + NADH + H+ (R04065, EC 1.2.1.3). Catalysed by aldehyde dehydrogenase (NAD+): ALDH1B1 (112304529), ALDH3A2 (112308456), ALDH16A1 (112310190), ALDH2 (112310397); aldehyde dehydrogenase family 9 member A1: ALDH9A1 (112298789); aldehyde dehydrogenase family 7 member A1: ALDH7A1 (112314805).
N-Formyl-L-aspartate => L-Aspartate. N-Formyl-L-aspartate + H2O <=> Formate + L-Aspartate (R00526, EC 3.5.1.15). Catalysed by aspartoacylase: ASPA (112308578).
L-Histidine => Carnosine. ATP + L-Histidine + beta-Alanine <=> ADP + Orthophosphate + Carnosine (R01164, EC 6.3.2.11). Catalysed by carnosine synthase: CARNS1.
Carnosine => L-Histidine. Carnosine + H2O <=> beta-Alanine + L-Histidine (R01166, EC 3.4.13.18, 3.4.13.20). Catalysed by beta-Ala-His dipeptidase: CNDP1; cytosolic nonspecific dipeptidase: CNDP2 (112322720).
L-Histidine => Histamine. L-Histidine <=> Histamine + CO2 (R01167, EC 4.1.1.22). Catalysed by histidine decarboxylase: HDC (112311591).
Histamine => Imidazole-4-acetaldehyde. Histamine + Oxygen + H2O <=> Imidazole-4-acetaldehyde + Ammonia + Hydrogen peroxide (R02150, EC 1.4.3.22). Catalysed by diamine oxidase: AOC1 (112308354).
Histamine => N-Methylhistamine. S-Adenosyl-L-methionine + Histamine <=> S-Adenosyl-L-homocysteine + N-Methylhistamine (R02155, EC 2.1.1.8). Catalysed by histamine N-methyltransferase: HNMT (112313104).
N-Methylhistamine => Methylimidazole acetaldehyde. N-Methylhistamine + H2O + Oxygen <=> Methylimidazole acetaldehyde + Ammonia + Hydrogen peroxide (R04674, EC 1.4.3.22, 1.4.3.4). Catalysed by monoamine oxidase: MAOA (112322414), MAOB (112322431); diamine oxidase: AOC1.
Methylimidazole acetaldehyde => Methylimidazoleacetic acid. Methylimidazole acetaldehyde + NAD+ + H2O <=> Methylimidazoleacetic acid + NADH + H+ (R04996, EC 1.2.1.5). Catalysed by aldehyde dehydrogenase (NAD(P)+): ALDH3A1 (112308779), ALDH3B1 (112317127), 112317149.
Carnosine => beta-Alanyl-N(pi)-methyl-L-histidine. S-Adenosyl-L-methionine + Carnosine <=> S-Adenosyl-L-homocysteine + beta-Alanyl-N(pi)-methyl-L-histidine (R02144, EC 2.1.1.22). Catalysed by carnosine N-methyltransferase: CARNMT1 (112300275).

[Modules complete in this genome]
Histidine degradation, histidine => N-formiminoglutamate => glutamate (M00045)
